PHAs Metabolism in Arthrobacter subterraneus NP 1H
Subsystem of EMBL GEMs Arthrobacter subterraneus NP 1H, a genome-scale metabolic model of Arthrobacter subterraneus NP 1H. It holds 6 reactions and 1 gene.
The model file names no subsystems; reactions are grouped by the subsystem or pathway that their identifiers have in BiGG, VMH, KEGG or MetaCyc, so a group may be only a fragment of its pathway.

1. 3 Hydroxyacyl ACPCoA Transacylase (3HAACOAT120)
   (R)-3-Hydroxydodecanoyl-[acyl-carrier protein] + Coenzyme A ⇌ Acyl carrier protein + (R)-3-Hydroxydodecanoyl-CoA  (cytosol)

2. 3 Hydroxyacyl ACPCoA Transacylase (3HAACOAT140)
   (R)-3-Hydroxytetradecanoyl-[acyl-carrier protein] + Coenzyme A ⇌ Acyl carrier protein + (R)-3-hydroxytetradecanoyl-coa  (cytosol)

3. 3 Hydroxyacyl ACPCoA Transacylase (3HAACOAT80)
   (R)-3-Hydroxyoctanoyl-[acyl-carrier protein] + Coenzyme A ⇌ Acyl carrier protein + (R)-Hydroxyoctanoyl-CoA  (cytosol)

4. 3R  3 Hydroxyacyl CoANADP oxidoreductase (RHACOAR80), EC 1.1.1.36
   3-Oxooctanoyl-CoA + H+ + Nicotinamide adenine dinucleotide phosphate - reduced ⇌ Nicotinamide adenine dinucleotide phosphate + (R)-Hydroxyoctanoyl-CoA  (cytosol)
   Genes: WP_090584637.1

5. 3R  3 Hydroxyacyl CoANADP oxidoreductase (RHACOAR140), EC 1.1.1.36
   3-Oxotetradecanoyl-CoA + H+ + Nicotinamide adenine dinucleotide phosphate - reduced ⇌ Nicotinamide adenine dinucleotide phosphate + (R)-3-hydroxytetradecanoyl-coa  (cytosol)
   Genes: WP_090584637.1

6. R  Hydroxyacyl CoANADP oxidoreductase (RHACOAR120)
   3-Oxododecanoyl-CoA + H+ + Nicotinamide adenine dinucleotide phosphate - reduced ⇌ Nicotinamide adenine dinucleotide phosphate + (R)-3-Hydroxydodecanoyl-CoA  (cytosol)
   Genes: WP_090584637.1